One subsystem of EMBL GEMs Streptomyces griseus subsp griseus NBRC 13350, a genome-scale metabolic model of Streptomyces griseus subsp griseus NBRC 13350: 20 reactions and 24 genes.
The model file names no subsystems; reactions are grouped by the subsystem or pathway that their identifiers have in BiGG, VMH, KEGG or MetaCyc, so a group may be only a fragment of its pathway.

1. 3-deoxy-D-arabino-heptulosonate 7-phosphate synthetase, EC 2.5.1.54
   D-Erythrose 4-phosphate + H2O + Phosphoenolpyruvate => 2-Dehydro-3-deoxy-D-arabino-heptonate 7-phosphate + Phosphate  (cytosol)
   Genes: WP_032773684.1

2. 3-dehydroquinate synthase, EC 4.2.3.4
   2-Dehydro-3-deoxy-D-arabino-heptonate 7-phosphate => 3-Dehydroquinate + Phosphate  (cytosol)
   Genes: WP_012381682.1

3. 3-dehydroquinate dehydratase, irreversible, EC 4.2.1.10
   3-Dehydroquinate => 3-Dehydroshikimate + H2O  (cytosol)
   Genes: WP_003970353.1 or WP_012382158.1

4. Shikimate dehydrogenase, EC 1.1.1.282
   3-Dehydroshikimate + H+ + NADPH <=> NADP+ + Shikimate  (cytosol)
   Genes: WP_012381680.1

5. Shikimate kinase, EC 2.7.1.71
   ATP + Shikimate => ADP + H+ + Shikimate 5-phosphate  (cytosol)

6. 3-phosphoshikimate 1-carboxyvinyltransferase, EC 2.5.1.19
   Phosphoenolpyruvate + Shikimate 5-phosphate <=> 5-O-(1-Carboxyvinyl)-3-phosphoshikimate + Phosphate  (cytosol)
   Genes: WP_012379114.1 or WP_012381500.1 or WP_042498271.1

7. Chorismate synthase, EC 4.2.3.5
   5-O-(1-Carboxyvinyl)-3-phosphoshikimate => Chorismate + Phosphate  (cytosol)
   Genes: WP_012381681.1

8. Anthranilate synthase, EC 4.1.3.27
   Chorismate + L-Glutamine => Anthranilate + L-Glutamate + H+ + Pyruvate  (cytosol)
   Genes: WP_003969756.1 or WP_012381972.1

9. Anthranilate phosphoribosyltransferase, EC 2.4.2.18
   Anthranilate + 5-Phospho-alpha-D-ribose 1-diphosphate => Diphosphate + N-(5-Phospho-D-ribosyl)anthranilate  (cytosol)
   Genes: WP_012381267.1

10. Phosphoribosylanthranilate isomerase (irreversible), EC 5.3.1.24
   N-(5-Phospho-D-ribosyl)anthranilate => 1-(2-Carboxyphenylamino)-1-deoxy-D-ribulose 5-phosphate  (cytosol)
   Genes: WP_003969744.1

11. Indole-3-glycerol-phosphate synthase, EC 4.1.1.48
   1-(2-Carboxyphenylamino)-1-deoxy-D-ribulose 5-phosphate + H+ => C'-(3-Indolyl)-glycerol 3-phosphate + CO2 + H2O  (cytosol)
   Genes: WP_003969760.1

12. Tryptophan synthase (indoleglycerol phosphate), EC 4.2.1.20
   C'-(3-Indolyl)-glycerol 3-phosphate + L-Serine => Glyceraldehyde 3-phosphate + H2O + L-Tryptophan  (cytosol)
   Genes: WP_012381332.1 and WP_012381333.1

13. Tryptophan synthase (indoleglycerol phosphate), EC 4.2.1.20
   C'-(3-Indolyl)-glycerol 3-phosphate => Glyceraldehyde 3-phosphate + Indole  (cytosol)
   Genes: WP_012381332.1 and WP_012381333.1

14. Tryptophan synthase (indole), EC 4.2.1.20
   Indole + L-Serine => H2O + L-Tryptophan  (cytosol)
   Genes: WP_012381332.1 and WP_012381333.1

15. Phenylalanine transaminase, EC 2.6.1.9
   2-Oxoglutarate + L-Phenylalanine <=> L-Glutamate + Phenylpyruvate  (cytosol)
   Genes: WP_003967003.1 or WP_012378331.1 or WP_012381219.1 or WP_012381719.1 or WP_042498495.1

16. Tyrosine transaminase, EC 2.6.1.1, 2.6.1.5, 2.6.1.57
   2-Oxoglutarate + L-Tyrosine <=> 3-(4-Hydroxyphenyl)pyruvate + L-Glutamate  (cytosol)
   Genes: WP_003967003.1 or WP_012378331.1 or WP_012381719.1 or WP_042498495.1

17. Indolepyruvate ferredoxin oxidoreductase (hydroxyphenylpyvurate)
   3-(4-Hydroxyphenyl)pyruvate + CoA + Ferredoxin (oxidized form 4:2) <=> CO2 + H+ + 4 Hydroxyphenylacetyl CoA C29H42N7O18P3S + Ferredoxin (reduced form 4:2)  (cytosol)

18. Chorismate mutase, EC 5.4.99.5
   Chorismate => Prephenate  (cytosol)
   Genes: WP_003969801.1 or WP_003970042.1

19. Prephenate dehydrogenase, EC 1.3.1.12
   NAD+ + Prephenate => 3-(4-Hydroxyphenyl)pyruvate + CO2 + NADH  (cytosol)
   Genes: WP_003969801.1 or WP_012381500.1

20. Prephenate dehydratase, EC 4.2.1.91
   H+ + Prephenate => CO2 + H2O + Phenylpyruvate  (cytosol)
   Genes: WP_003967814.1

Genes: WP_012381267.1, WP_003969756.1, WP_012381972.1, WP_003969801.1, WP_003970042.1, WP_012381681.1, WP_032773684.1, WP_012381682.1, WP_003970353.1, WP_012382158.1, WP_003969760.1, WP_003967003.1, WP_012378331.1, WP_012381219.1, WP_012381719.1, WP_042498495.1, WP_012381500.1, WP_003967814.1, WP_003969744.1, WP_012379114.1, WP_042498271.1, WP_012381680.1, WP_012381332.1, WP_012381333.1

Subsystem: Tyrosine, Tryptophan, and Phenylalanine Metabolism